Organism: Chondrus crispus
Source: MapMan bin assignment (Mercator4 X4, Ensembl Plants 39)

Genes assigned to this bin (1):
- CHC_T00009285001 (small GTP-binding protein Sar1)

MapMan bin: Vesicle trafficking > Coat protein II (COPII) coatomer machinery > coat protein recruiting > Sar1-type GTPase
Identifier: 22.4.2.1
Parent bin: Vesicle trafficking > Coat protein II (COPII) coatomer machinery > coat protein recruiting
